Vitamin B12 metabolism in Anaerostipes hadrus ERR1022326
Subsystem of AGORA2 Anaerostipes hadrus ERR1022326, a genome-scale metabolic model of Anaerostipes hadrus ERR1022326, version 2.01. It holds 7 reactions and 1 gene.

1. Cobinamide adenyltransferase, EC 2.5.1.17
   ATP + Cobinamide + H+ <-> Adenosyl cobinamide + triphosphate(5-)  (cytosol)
   Genes: ERR1022326.contigs.RAST.CDS.3135

2. Adenosyl cobinamide kinase (GTP), EC 2.7.1.156
   Adenosyl cobinamide + GTP -> Adenosyl cobinamide phosphate + GDP + H+  (cytosol)

3. Adenosyl cobinamide phosphate guanyltransferase, EC 2.7.1.156
   Adenosyl cobinamide phosphate + GTP + H+ -> Adenosine-GDP-cobinamide + Diphosphate  (cytosol)

4. Adenosylcobalamin 5-phosphate synthase, EC 3.1.3.73
   Adenosine-GDP-cobinamide + N1-(alpha-D-ribosyl)-5,6-dimethylbenzimidazole -> Adenosylcobalamin + GMP + H+  (cytosol)

5. Oxygen Independent coproporphyrinogen-III oxidase, EC 1.3.99.22
   2 S-Adenosyl-L-methionine + Coproporphyrinogen III -> 2 CO2 + 2 5-Deoxyadenosine + 2 L-methionine + Protoporphyrinogen IX  (cytosol)

6. cob(I)yrinic acid a,c-diamide adenosyltransferase, EC 2.5.1.17
   ATP + Cob(I)yrinate a,c diamide + H+ -> Adenosyl cobyrinate diamide + triphosphate(5-)  (cytosol)
   Genes: ERR1022326.contigs.RAST.CDS.3135

7. alpha-ribazole 5-phosphate phosphatase, EC 3.1.3.-
   N1-(5-Phospho-alpha-D-ribosyl)-5,6-dimethylbenzimidazole + H2O -> phosphate + N1-(alpha-D-ribosyl)-5,6-dimethylbenzimidazole  (cytosol)